MapMan bin: Coenzyme metabolism > chlorophyll metabolism > chlorophyll catabolism > chlorophyll b reductase complex > component NYC1
Species: Spirodela polyrhiza
Database: MapMan bin assignment (PLAZA 5.0)
Identifier: 7.13.2.4.1
Parent bin: Coenzyme metabolism > chlorophyll metabolism > chlorophyll catabolism > chlorophyll b reductase complex

Genes assigned to this bin (1):
- Spipo8G0043300
